One subsystem of Path2Models BMID000000140474, a genome-scale metabolic model of Caldicellulosiruptor hydrothermalis (strain DSM 18901 / VKM B-2411 / 108): 14 reactions and 13 genes.
The model assigns no subsystems; reactions are grouped by the KEGG pathway of their KEGG reaction, so a group may be only a fragment of its pathway. Arrows are two-way because the pipeline did not curate directions.

1. ATP:thiamine-diphosphate phosphotransferase, EC 2.7.4.15, 2.7.6.2
   Thiamin triphosphate + ADP <-> ATP + Thiamine diphosphate  (intracellular)
   Genes: Calhy_0941
   KEGG R00616

2. ATP:thiamine diphosphotransferase, EC 2.7.6.2
   H(+) + AMP + Thiamine diphosphate <-> ATP + Thiamine  (intracellular)
   Genes: Calhy_0941
   KEGG R00619

3. Thiamin-triphosphate phosphohydrolase, EC 3.6.1.28
   Thiamin triphosphate + H2O <-> H(+) + Thiamine diphosphate + phosphate  (intracellular)
   Genes: Calhy_0941
   KEGG R00618

4. ATP:thiamin-phosphate phosphotransferase, EC 2.7.4.16
   ATP + thiamine(1+) monophosphate(2-) <-> ADP + Thiamine diphosphate  (intracellular)
   Genes: MetaCyc_GHA8_1323_MONOMER
   KEGG R00617

5. L-cysteine:[ThiI] sulfurtransferase, EC 2.8.1.7
   L-cysteine zwitterion + [Enzyme]-cysteine <-> L-alanine zwitterion + [Enzyme]-S-sulfanylcysteine  (intracellular)
   Genes: Calhy_1036 or Calhy_1190
   KEGG R07460

6. R07461
   [Enzyme]-S-sulfanylcysteine + C15813 <-> C15814  (intracellular)
   Genes: Calhy_1191
   KEGG R07461

7. ATP:4-amino-2-methyl-5-phosphomethylpyrimidine phosphotransferase, EC 2.7.4.7
   2-Methyl-4-amino-5-hydroxymethylpyrimidine diphosphate + ADP <-> ATP + 4-amino-2-methyl-5-phosphonatomethylpyrimidine(2-)  (intracellular)
   Genes: Calhy_2274 or MetaCyc_GHA8_2336_MONOMER
   KEGG R04509

8. ATP:4-amino-5-hydroxymethyl-2-methylpyrimidine 5-phosphotransferase, EC 2.7.1.49
   H(+) + ADP + 4-amino-2-methyl-5-phosphonatomethylpyrimidine(2-) <-> ATP + 4-amino-5-hydroxymethyl-2-methylpyrimidine  (intracellular)
   Genes: Calhy_2274 or MetaCyc_GHA8_2336_MONOMER
   KEGG R03471

9. R03472
   4-amino-5-hydroxymethyl-2-methylpyrimidine <-> 5-amino-1-(5-phosphonato-D-ribosyl)imidazol-3-ium  (intracellular)
   Genes: Calhy_2275
   KEGG R03472

10. 2-methyl-4-amino-5-hydroxymethylpyrimidine-diphosphate:4-methyl-5-(2-phosphoethyl)-thiazole 2-methyl-4-aminopyridine-5-methenyltransferase, EC 2.5.1.3
   H(+) + 2-Methyl-4-amino-5-hydroxymethylpyrimidine diphosphate + 4-methyl-5-(2-phosphonatooxyethyl)thiazole(2-) <-> diphosphate(3-) + thiamine(1+) monophosphate(2-)  (intracellular)
   Genes: Calhy_2276 or MetaCyc_GHA8_2338_MONOMER
   KEGG R03223

11. ATP:[ThiS] adenylyltransferase, EC 2.7.7.73
   diphosphate(3-) + C15813 <-> C15810 + ATP  (intracellular)
   Genes: Calhy_2277
   KEGG R07459

12. 1-Deoxy-D-xylulose-5-phosphate pyruvate-lyase (carboxylating), EC 2.2.1.7
   H(+) + pyruvate + D-glyceraldehyde 3-phosphate <-> CO(2) + 1-deoxy-D-xylulose 5-phosphate(2-)  (intracellular)
   Genes: Calhy_1438 or MetaCyc_GHA8_1482_MONOMER
   KEGG R05636

13. 2-(2-carboxy-4-methylthiazol-5-yl)ethyl phosphate isomerase, EC 5.3.99.10
   2-(2-carboxy-4-methylthiazol-5-yl)ethyl phosphate <-> (R,Z)- 2-(2-carboxy-4-methylthiazol-5(2H)-ylidene)ethyl phosphate  (intracellular)
   KEGG R09977

14. ATP:4-methyl-5-(2-hydroxyethyl)-thiazole 2-phosphotransferase, EC 2.7.1.50
   H(+) + ADP + 4-methyl-5-(2-phosphonatooxyethyl)thiazole(2-) <-> ATP + 5-(2-hydroxyethyl)-4-methylthiazole  (intracellular)
   Genes: MetaCyc_GHA8_2338_MONOMER
   KEGG R04448

Genes: Calhy_0941, Calhy_1191, Calhy_1036, Calhy_1190, Calhy_2277, Calhy_2275, Calhy_2274, MetaCyc_GHA8_2336_MONOMER, Calhy_2276, MetaCyc_GHA8_2338_MONOMER, Calhy_1438, MetaCyc_GHA8_1482_MONOMER, MetaCyc_GHA8_1323_MONOMER

Subsystem: Thiamine metabolism